Clusters of the STRING functional association network
Organism: Corchorus olitorius
Each line gives the genes, then the name.

COLO4_37879, COLO4_37880, COLO4_37878, COLO4_37226, COLO4_36651, COLO4_36650, COLO4_36347, COLO4_36285, COLO4_36286, COLO4_36284, COLO4_34078, COLO4_34077, COLO4_29893, COLO4_27560, COLO4_27559, COLO4_24819, COLO4_24817, COLO4_24816, COLO4_24682, COLO4_24681, COLO4_24605, COLO4_24280, COLO4_21568, COLO4_21570, COLO4_21569, COLO4_19948, COLO4_19934, COLO4_19183, COLO4_16311, COLO4_15882, COLO4_15536, COLO4_15324, COLO4_15314, COLO4_15312, COLO4_15319, COLO4_15318, COLO4_15317, COLO4_15322, COLO4_14729, COLO4_14736, COLO4_14737, COLO4_14738, COLO4_14342, COLO4_13520, COLO4_12659, COLO4_12570, COLO4_11413, COLO4_10620, COLO4_10622, COLO4_10621, COLO4_10044, COLO4_08696, COLO4_08691, COLO4_08695, COLO4_08694, COLO4_08707, COLO4_08699, COLO4_08693, COLO4_03444, COLO4_01140 -> NADP-dependent oxidoreductase domain superfamily
COLO4_37880, COLO4_37878, COLO4_37226, COLO4_36650, COLO4_36286, COLO4_36284, COLO4_34078, COLO4_34077, COLO4_29893, COLO4_27560, COLO4_27559, COLO4_24819, COLO4_24817, COLO4_24816, COLO4_24682, COLO4_24681, COLO4_24280, COLO4_21568, COLO4_21570, COLO4_21569, COLO4_19948, COLO4_19934, COLO4_19183, COLO4_16311, COLO4_15882, COLO4_15536, COLO4_15324, COLO4_15314, COLO4_15312, COLO4_15319, COLO4_15318, COLO4_15317, COLO4_15322, COLO4_14729, COLO4_14736, COLO4_14737, COLO4_14738, COLO4_14342, COLO4_12659, COLO4_12570, COLO4_11413, COLO4_10620, COLO4_10622, COLO4_10621, COLO4_10044, COLO4_08696, COLO4_08691, COLO4_08695, COLO4_08694, COLO4_08707, COLO4_08699, COLO4_08693, COLO4_03444, COLO4_01140 -> NADP-dependent oxidoreductase domain superfamily
COLO4_37880, COLO4_37878, COLO4_37226, COLO4_36650, COLO4_36286, COLO4_36284, COLO4_34078, COLO4_29893, COLO4_27560, COLO4_27559, COLO4_24819, COLO4_24817, COLO4_24682, COLO4_24681, COLO4_24280, COLO4_21568, COLO4_21570, COLO4_21569, COLO4_19948, COLO4_19934, COLO4_19183, COLO4_15882, COLO4_15536, COLO4_15324, COLO4_15314, COLO4_15312, COLO4_15319, COLO4_15318, COLO4_15317, COLO4_14729, COLO4_14736, COLO4_14737, COLO4_14738, COLO4_14342, COLO4_12659, COLO4_12570, COLO4_11413, COLO4_10620, COLO4_10622, COLO4_10621, COLO4_08696, COLO4_08691, COLO4_08695, COLO4_08694, COLO4_08707, COLO4_08693, COLO4_03444, COLO4_01140 -> NADP-dependent oxidoreductase domain
COLO4_37880, COLO4_37878, COLO4_37226, COLO4_36650, COLO4_36286, COLO4_36284, COLO4_29893, COLO4_27560, COLO4_27559, COLO4_24819, COLO4_24682, COLO4_24681, COLO4_24280, COLO4_21568, COLO4_21570, COLO4_21569, COLO4_19948, COLO4_19934, COLO4_19183, COLO4_15882, COLO4_15536, COLO4_15324, COLO4_15314, COLO4_15319, COLO4_15318, COLO4_15317, COLO4_14729, COLO4_14737, COLO4_14738, COLO4_14342, COLO4_12659, COLO4_12570, COLO4_11413, COLO4_10620, COLO4_10622, COLO4_10621, COLO4_08696, COLO4_08691, COLO4_08695, COLO4_08694, COLO4_08693, COLO4_03444, COLO4_01140 -> NADP-dependent oxidoreductase domain
COLO4_37880, COLO4_37878, COLO4_36650, COLO4_36286, COLO4_29893, COLO4_27560, COLO4_27559, COLO4_24819, COLO4_24682, COLO4_24681, COLO4_24280, COLO4_21568, COLO4_21570, COLO4_19948, COLO4_19934, COLO4_19183, COLO4_15882, COLO4_15536, COLO4_15324, COLO4_15314, COLO4_15319, COLO4_15318, COLO4_14729, COLO4_14737, COLO4_14738, COLO4_14342, COLO4_12659, COLO4_12570, COLO4_11413, COLO4_10620, COLO4_10622, COLO4_10621, COLO4_08696, COLO4_08691, COLO4_08694, COLO4_08693, COLO4_01140 -> NADP-dependent oxidoreductase domain
COLO4_37880, COLO4_37878, COLO4_36650, COLO4_29893, COLO4_27560, COLO4_27559, COLO4_24819, COLO4_24682, COLO4_24681, COLO4_24280, COLO4_21570, COLO4_19948, COLO4_19934, COLO4_15882, COLO4_15324, COLO4_15314, COLO4_15319, COLO4_15318, COLO4_14729, COLO4_14737, COLO4_14738, COLO4_14342, COLO4_12659, COLO4_11413, COLO4_10620, COLO4_10622, COLO4_10621, COLO4_08696, COLO4_08691, COLO4_08694, COLO4_08693, COLO4_01140 -> NADP-dependent oxidoreductase domain
COLO4_37880, COLO4_37878, COLO4_36650, COLO4_29893, COLO4_27560, COLO4_27559, COLO4_24819, COLO4_24681, COLO4_21570, COLO4_19948, COLO4_19934, COLO4_15882, COLO4_15324, COLO4_15319, COLO4_15318, COLO4_14729, COLO4_14737, COLO4_14738, COLO4_14342, COLO4_11413, COLO4_10620, COLO4_10622, COLO4_10621, COLO4_08696, COLO4_08691, COLO4_01140 -> NADP-dependent oxidoreductase domain
COLO4_37878, COLO4_36650, COLO4_27560, COLO4_27559, COLO4_24681, COLO4_21570, COLO4_19948, COLO4_15324, COLO4_15318, COLO4_14737, COLO4_14738, COLO4_14342, COLO4_10620 -> Aldo/keto reductase, conserved site, and Formate dehydrogenase (NAD+) activity
COLO4_27559, COLO4_24681, COLO4_19948, COLO4_15318, COLO4_14738, COLO4_10620 -> Mixed, incl. Formate dehydrogenase (NAD+) activity, and aldose-6-phosphate reductase (NADPH) activity
COLO4_37880, COLO4_29893, COLO4_24819, COLO4_19934, COLO4_15882, COLO4_15319, COLO4_14729, COLO4_11413, COLO4_10622, COLO4_10621, COLO4_08691, COLO4_01140 -> Mixed, incl. aldose-6-phosphate reductase (NADPH) activity, and Aldo-keto reductase family 4A/B
COLO4_24819, COLO4_15882, COLO4_14729, COLO4_11413, COLO4_08691, COLO4_01140 -> Mixed, incl. aldose-6-phosphate reductase (NADPH) activity, and Aldo-keto reductase family 4A/B
COLO4_24682, COLO4_24280, COLO4_15314, COLO4_12659, COLO4_08694, COLO4_08693 -> Aldo-keto reductase (NADP) activity
COLO4_38073, COLO4_38079, COLO4_37489, COLO4_36854, COLO4_35693, COLO4_35688, COLO4_35692, COLO4_32782, COLO4_31683, COLO4_30546, COLO4_30172, COLO4_29172, COLO4_28507, COLO4_27665, COLO4_27664, COLO4_27558, COLO4_27557, COLO4_27561, COLO4_27238, COLO4_25081, COLO4_24894, COLO4_24721, COLO4_24070, COLO4_22393, COLO4_21981, COLO4_21612, COLO4_21611, COLO4_19050, COLO4_18626, COLO4_18266, COLO4_18265, COLO4_17898, COLO4_17008, COLO4_17007, COLO4_14735, COLO4_14732, COLO4_14727, COLO4_14731, COLO4_14734, COLO4_14444, COLO4_14501, COLO4_14106, COLO4_12669, COLO4_12020, COLO4_11094, COLO4_10819, COLO4_08383, COLO4_08002, COLO4_06489, COLO4_05180, COLO4_04781, COLO4_02962, COLO4_00659 -> Mixed, incl. Ethanol oxidation, and Inositol oxygenase
COLO4_38073, COLO4_38079, COLO4_37489, COLO4_36854, COLO4_35693, COLO4_35688, COLO4_35692, COLO4_32782, COLO4_31683, COLO4_28507, COLO4_27664, COLO4_27238, COLO4_25081, COLO4_24894, COLO4_24721, COLO4_24070, COLO4_22393, COLO4_21981, COLO4_21612, COLO4_21611, COLO4_19050, COLO4_17898, COLO4_14735, COLO4_14731, COLO4_14444, COLO4_14501, COLO4_12669, COLO4_12020, COLO4_11094, COLO4_10819, COLO4_08383, COLO4_08002, COLO4_06489, COLO4_05180, COLO4_04781, COLO4_00659 -> Mixed, incl. Ethanol oxidation, and Limonene and pinene degradation
COLO4_38073, COLO4_36854, COLO4_35693, COLO4_35688, COLO4_35692, COLO4_32782, COLO4_28507, COLO4_27664, COLO4_27238, COLO4_25081, COLO4_24894, COLO4_24721, COLO4_24070, COLO4_21981, COLO4_21612, COLO4_21611, COLO4_17898, COLO4_14735, COLO4_14731, COLO4_14444, COLO4_14501, COLO4_12020, COLO4_11094, COLO4_10819, COLO4_08383, COLO4_08002, COLO4_06489, COLO4_05180, COLO4_04781, COLO4_00659 -> Ethanol oxidation, and Limonene and pinene degradation
COLO4_35693, COLO4_35688, COLO4_35692, COLO4_32782, COLO4_28507, COLO4_27664, COLO4_27238, COLO4_25081, COLO4_24894, COLO4_24721, COLO4_21612, COLO4_21611, COLO4_17898, COLO4_14731, COLO4_14444, COLO4_14501, COLO4_12020, COLO4_11094, COLO4_10819, COLO4_08383, COLO4_08002, COLO4_06489, COLO4_05180, COLO4_04781 -> Formaldehyde catabolic process, and Pyruvate decarboxylase activity
COLO4_35693, COLO4_32782, COLO4_27664, COLO4_27238, COLO4_24894, COLO4_24721, COLO4_21612, COLO4_21611, COLO4_17898, COLO4_14444, COLO4_14501, COLO4_12020, COLO4_11094, COLO4_10819, COLO4_08383, COLO4_08002, COLO4_06489, COLO4_05180, COLO4_04781 -> Formaldehyde catabolic process, and Pyruvate decarboxylase activity
COLO4_35693, COLO4_27664, COLO4_24894, COLO4_24721, COLO4_21612, COLO4_14444, COLO4_14501, COLO4_11094, COLO4_10819, COLO4_08383, COLO4_08002, COLO4_05180, COLO4_04781 -> S-(hydroxymethyl)glutathione dehydrogenase activity, and Pyruvate decarboxylase activity
COLO4_27664, COLO4_24894, COLO4_24721, COLO4_14444, COLO4_11094, COLO4_10819, COLO4_05180 -> Mixed, incl. Aldehyde dehydrogenase NAD(P)-dependent, and Pyruvate decarboxylase activity
COLO4_32782, COLO4_21611, COLO4_17898, COLO4_12020, COLO4_06489 -> Formaldehyde catabolic process
COLO4_30546, COLO4_30172, COLO4_29172, COLO4_27558, COLO4_27557, COLO4_27561, COLO4_18626, COLO4_18266, COLO4_18265, COLO4_17008, COLO4_17007, COLO4_14732, COLO4_14727, COLO4_14734, COLO4_14106, COLO4_02962 -> Mixed, incl. Inositol oxygenase, and Aldo-keto reductase family 4C
COLO4_29172, COLO4_27558, COLO4_27557, COLO4_27561, COLO4_18626, COLO4_18266, COLO4_14732, COLO4_14727, COLO4_14734, COLO4_14106, COLO4_02962 -> Aldo/keto reductase, conserved site, and GHMP kinases C terminal
COLO4_29172, COLO4_27557, COLO4_18626, COLO4_14727, COLO4_14106, COLO4_02962 -> Mixed, incl. GHMP kinases C terminal , and Siderophore metabolic process
COLO4_32562, COLO4_19477, COLO4_15253, COLO4_10067, COLO4_06742 -> Mixed, incl. Probable zinc-ribbon domain, and Ethylene-responsive protein kinase Le-CTR1
COLO4_36875, COLO4_32453, COLO4_31664, COLO4_29453, COLO4_22123, COLO4_20138, COLO4_19130, COLO4_09525, COLO4_08700, COLO4_07134, COLO4_05075, COLO4_01063 -> Flavoprotein WrbA-like, and Oxidoreductase, N-terminal domain
COLO4_32453, COLO4_31664, COLO4_29453, COLO4_22123, COLO4_19130, COLO4_05075, COLO4_01063 -> Flavoprotein WrbA-like, and Universal stress protein A family
COLO4_37734, COLO4_37470, COLO4_37120, COLO4_36473, COLO4_35026, COLO4_34832, COLO4_34831, COLO4_34830, COLO4_34605, COLO4_32908, COLO4_32644, COLO4_31943, COLO4_30768, COLO4_26509, COLO4_26053, COLO4_25247, COLO4_24812, COLO4_24750, COLO4_24196, COLO4_24182, COLO4_23781, COLO4_23431, COLO4_21182, COLO4_21181, COLO4_20312, COLO4_18948, COLO4_18680, COLO4_18123, COLO4_17381, COLO4_16736, COLO4_16514, COLO4_15901, COLO4_14514, COLO4_14234, COLO4_13820, COLO4_13832, COLO4_12452, COLO4_12455, COLO4_10023, COLO4_09938, COLO4_09604, COLO4_09055, COLO4_07280, COLO4_07282, COLO4_05185, COLO4_04778, COLO4_04707, COLO4_04705, COLO4_03961, COLO4_00215 -> Fatty acid beta-oxidation, and Branched-chain amino acid catabolic process
COLO4_37470, COLO4_37120, COLO4_36473, COLO4_35026, COLO4_34832, COLO4_34831, COLO4_34830, COLO4_34605, COLO4_32908, COLO4_32644, COLO4_31943, COLO4_30768, COLO4_26509, COLO4_26053, COLO4_25247, COLO4_24750, COLO4_24196, COLO4_23781, COLO4_23431, COLO4_21182, COLO4_21181, COLO4_20312, COLO4_18948, COLO4_18680, COLO4_18123, COLO4_17381, COLO4_16736, COLO4_16514, COLO4_14514, COLO4_14234, COLO4_13820, COLO4_13832, COLO4_12452, COLO4_12455, COLO4_10023, COLO4_09938, COLO4_09604, COLO4_09055, COLO4_05185, COLO4_04778, COLO4_04707, COLO4_04705, COLO4_03961, COLO4_00215 -> Fatty acid beta-oxidation, and Branched-chain amino acid catabolic process
COLO4_37470, COLO4_37120, COLO4_34832, COLO4_34831, COLO4_34830, COLO4_34605, COLO4_32908, COLO4_32644, COLO4_31943, COLO4_30768, COLO4_26509, COLO4_26053, COLO4_25247, COLO4_24750, COLO4_24196, COLO4_23781, COLO4_23431, COLO4_21181, COLO4_20312, COLO4_18948, COLO4_18680, COLO4_18123, COLO4_16514, COLO4_14514, COLO4_14234, COLO4_13820, COLO4_13832, COLO4_12455, COLO4_10023, COLO4_09938, COLO4_09055, COLO4_05185, COLO4_04778, COLO4_04707, COLO4_04705, COLO4_03961, COLO4_00215 -> Fatty acid beta-oxidation, and Leucine catabolic process
COLO4_37470, COLO4_37120, COLO4_34832, COLO4_34831, COLO4_34830, COLO4_34605, COLO4_32908, COLO4_32644, COLO4_31943, COLO4_30768, COLO4_26509, COLO4_26053, COLO4_24750, COLO4_24196, COLO4_23781, COLO4_23431, COLO4_20312, COLO4_18680, COLO4_18123, COLO4_14514, COLO4_14234, COLO4_13820, COLO4_13832, COLO4_12455, COLO4_10023, COLO4_09938, COLO4_09055, COLO4_05185, COLO4_04707, COLO4_04705, COLO4_03961, COLO4_00215 -> Fatty acid beta-oxidation, and Leucine catabolic process
COLO4_37120, COLO4_34832, COLO4_34830, COLO4_34605, COLO4_32644, COLO4_31943, COLO4_26509, COLO4_26053, COLO4_24196, COLO4_18123, COLO4_14514, COLO4_13820, COLO4_13832, COLO4_09938, COLO4_09055, COLO4_05185, COLO4_04707, COLO4_04705, COLO4_03961 -> Mixed, incl. Acyl-CoA dehydrogenase-like, C-terminal, and Enoyl-CoA hydratase/isomerase, conserved site
COLO4_37120, COLO4_34832, COLO4_34830, COLO4_34605, COLO4_31943, COLO4_24196, COLO4_18123, COLO4_14514, COLO4_13820, COLO4_13832, COLO4_09938, COLO4_04707 -> Acyl-CoA dehydrogenase, middle domain, and Enoyl-CoA hydratase/isomerase, conserved site
COLO4_34830, COLO4_34605, COLO4_14514, COLO4_13820, COLO4_13832, COLO4_09938 -> Acyl-CoA dehydrogenase, middle domain, and 3-hydroxyacyl-CoA dehydrogenase, C-terminal
COLO4_37120, COLO4_34832, COLO4_31943, COLO4_24196, COLO4_18123 -> Beta oxidation of butanoyl-CoA to acetyl-CoA, and C-acetyltransferase activity
COLO4_37470, COLO4_34831, COLO4_30768, COLO4_24750, COLO4_23781, COLO4_23431, COLO4_20312, COLO4_14234, COLO4_10023, COLO4_00215 -> Synthesis and degradation of ketone bodies, and Phenylacetate catabolic process
COLO4_24750, COLO4_23781, COLO4_23431, COLO4_20312, COLO4_10023 -> HMG-CoA lyase, and Phenylacetate catabolic process
COLO4_37470, COLO4_34831, COLO4_30768, COLO4_14234, COLO4_00215 -> Thiolase, N-terminal domain, and hydroxymethylglutaryl-CoA synthase activity
COLO4_37156, COLO4_37154, COLO4_34881, COLO4_34740, COLO4_34055, COLO4_33761, COLO4_32416, COLO4_26854, COLO4_11789, COLO4_07712 -> Valine catabolic process
COLO4_34881, COLO4_33761, COLO4_26854, COLO4_11789, COLO4_07712 -> Valine catabolic process
COLO4_37574, COLO4_34657, COLO4_30442, COLO4_30443, COLO4_27380, COLO4_24654, COLO4_22532, COLO4_21399, COLO4_14614, COLO4_13414, COLO4_12679, COLO4_12105, COLO4_04802, COLO4_02350 -> Mixed, incl. acetyl-CoA carboxylase complex, and Medium-chain fatty acid-CoA ligase activity
